# Ribosome - Sulfurospirillum deleyianum
KEGG pathway sdl03010
Organism: Sulfurospirillum deleyianum (Prokaryotes > Bacteria > Campylobacterota > Sulfurospirillum)
Genes are placed on KEGG's reference pathway by orthology. The organism may not use every step.
Class: Genetic Information Processing > Translation

Genes:
  Sdel_0613: RNA binding S1 domain protein [K02945]
  Sdel_0406: ribosomal protein S2 [K02967]
  Sdel_1962: ribosomal protein S3 [K02982]
  Sdel_1943: ribosomal protein S4 [K02986]
  Sdel_1951: ribosomal protein S5 [K02988]
  Sdel_0863: ribosomal protein S6 [K02990]
  Sdel_0356: ribosomal protein S7 [K02992]
  Sdel_1954: ribosomal protein S8 [K02994]
  Sdel_1908: ribosomal protein S9 [K02996]
  Sdel_1969: ribosomal protein S10 [K02946]
  Sdel_1944: 30S ribosomal protein S11 [K02948]
  Sdel_0355: ribosomal protein S12 [K02950]
  Sdel_1945: 30S ribosomal protein S13 [K02952]
  Sdel_1955: ribosomal protein S14 [K02954]
  Sdel_1363: ribosomal protein S15 [K02956]
  Sdel_1649: ribosomal protein S16 [K02959]
  Sdel_1959: 30S ribosomal protein S17 [K02961]
  Sdel_0861: ribosomal protein S18 [K02963]
  Sdel_1964: ribosomal protein S19 [K02965]
  Sdel_0075: ribosomal protein S20 [K02968]
  Sdel_0087: ribosomal protein S21 [K02970]
  Sdel_0350: ribosomal protein L1 [K02863]
  Sdel_1965: ribosomal protein L2 [K02886]
  Sdel_1968: 50S ribosomal protein L3 [K02906]
  Sdel_1967: ribosomal protein L4/L1e [K02926]
  Sdel_1956: ribosomal protein L5 [K02931]
  Sdel_1953: ribosomal protein L6 [K02933]
  Sdel_0352: ribosomal protein L7/L12 [K02935]
  Sdel_1029: ribosomal protein L9 [K02939]
  Sdel_0351: ribosomal protein L10 [K02864]
  Sdel_0349: ribosomal protein L11 [K02867]
  Sdel_1909: ribosomal protein L13 [K02871]
  Sdel_1958: ribosomal protein L14 [K02874]
  Sdel_1950: ribosomal protein L15 [K02876]
  Sdel_1961: ribosomal protein L16 [K02878]
  Sdel_1941: ribosomal protein L17 [K02879]
  Sdel_1952: ribosomal protein L18 [K02881]
  Sdel_1645: ribosomal protein L19 [K02884]
  Sdel_0084: ribosomal protein L20 [K02887]
  Sdel_0502: ribosomal protein L21 [K02888]
  Sdel_1963: ribosomal protein L22 [K02890]
  Sdel_1966: 50S ribosomal protein L23 [K02892]
  Sdel_1957: ribosomal protein L24 [K02895]
  Sdel_0211: ribosomal 5S rRNA E-loop binding protein Ctc/L25/TL5 [K02897]
  Sdel_0503: ribosomal protein L27 [K02899]
  Sdel_1608: ribosomal protein L28 [K02902]
  Sdel_1960: ribosomal protein L29 [K02904]
  Sdel_0163: ribosomal protein L31 [K02909]
  Sdel_0227: ribosomal protein L32 [K02911]
  Sdel_0346: ribosomal protein L33 [K02913]
  Sdel_1396: ribosomal protein L34 [K02914]
  Sdel_0083: ribosomal protein L35 [K02916]
  Sdel_1946: ribosomal protein L36 [K02919]
  Sdel_R0037: 16S ribosomal RNA [K01977]
  Sdel_R0042: 16S ribosomal RNA [K01977]
  Sdel_R0055: 16S ribosomal RNA [K01977]
  Sdel_R0034: 23S ribosomal RNA [K01980]
  Sdel_R0052: 23S ribosomal RNA [K01980]
  Sdel_R0039: 23S ribosomal RNA [K01980]
  Sdel_R0033: 5S ribosomal RNA [K01985]
  Sdel_R0038: 5S ribosomal RNA [K01985]
  Sdel_R0051: 5S ribosomal RNA [K01985]
